tRNA modification in Dinoroseobacter shibae DFL 12 DSM 16493

Genome GCF_000018145.1 (Alphaproteobacteria); 36 of 67 orthologous groups present.

- DusA, tRNA-dihydrouridine synthase (COG0042; EC 1.3.1.91): DSHI_RS08020 (WP_012178248.1, 333 aa), DSHI_RS12780 (WP_012179173.1, 338 aa)
- MiaA, tRNA A37 N6-isopentenylltransferase MiaA (COG0324; EC 2.5.1.75): DSHI_RS07600 (WP_012178164.1, 296 aa)
- MiaB, tRNA A37 methylthiotransferase MiaB (COG0621; EC 2.8.4.3): DSHI_RS05220 (WP_012177692.1, 437 aa), DSHI_RS13290 (WP_012179279.1, 456 aa), DSHI_RS16365 (WP_012179889.1, 416 aa)
- TsaB, tRNA A37 threonylcarbamoyladenosine modification protein TsaB (COG1214): DSHI_RS14415 (WP_012179501.1, 218 aa)
- TsaC, tRNA A37 threonylcarbamoyladenosine synthetase subunit TsaC/SUA5/YrdC (COG0009; EC 2.7.7.87): DSHI_RS15635 (WP_012179745.1, 325 aa)
- TsaD, tRNA A37 threonylcarbamoyltransferase TsaD (COG0533; EC 2.3.1.234): DSHI_RS17295 (WP_012180072.1, 356 aa)
- TsaE, tRNA A37 threonylcarbamoyladenosine biosynthesis protein TsaE (COG0802): DSHI_RS17390 (WP_012180091.1, 165 aa)
- TrmB, tRNA G46 N7-methylase TrmB (COG0220; EC 2.1.1.33): DSHI_RS05230 (WP_012177694.1, 243 aa)
- TrmD, tRNA G37 N-methylase TrmD (COG0336; EC 2.1.1.228): DSHI_RS01720 (WP_012177021.1, 265 aa)
- MnmA, tRNA U34 2-thiouridine synthase MnmA/TrmU, contains the PP-loop ATPase domain (COG0482; EC 2.8.1.13): DSHI_RS07670 (WP_012178178.1, 384 aa)
- MnmC, tRNA U34 5-methylaminomethyl-2-thiouridine-forming methyltransferase MnmC (COG4121; EC 2.1.1.61): DSHI_RS00755 (WP_044028189.1, 222 aa)
- MnmE, tRNA U34 5-carboxymethylaminomethyl modifying GTPase MnmE/TrmE (COG0486): DSHI_RS21875 (WP_012180111.1, 429 aa)
- MnmG, tRNA U34 5-carboxymethylaminomethyl modifying enzyme MnmG/GidA (COG0445): DSHI_RS17500 (WP_012180112.1, 619 aa)
- PcnB, tRNA nucleotidyltransferase/poly(A) polymerase (COG0617; EC 2.7.7.72): DSHI_RS17660 (WP_012180146.1, 382 aa)
- QueA, S-adenosylmethionine:tRNA-ribosyltransferase-isomerase (queuine synthetase) (COG0809; EC 2.4.99.17): DSHI_RS06025 (WP_012177852.1, 353 aa)
- QueC, 7-cyano-7-deazaguanine synthase (queuosine biosynthesis) (COG0603; EC 6.3.4.20): DSHI_RS16345 (WP_012179885.1, 479 aa)
- QueG, Epoxyqueuosine reductase QueG (queuosine biosynthesis) (COG1600; EC 1.17.99.6): DSHI_RS16760 (WP_012179967.1, 344 aa)
- SelU, tRNA 2-selenouridine synthase SelU, contains rhodanese domain (COG2603; EC 2.5.1.-): DSHI_RS16975 (WP_012180009.1, 353 aa)
- SpoU, tRNA G18 (ribose-2'-O)-methylase SpoU (COG0566; EC 2.1.1.34): DSHI_RS13070 (WP_012179232.1, 263 aa)
- TadA, tRNA(Arg) A34 adenosine deaminase TadA (COG0590; EC 3.5.4.33): DSHI_RS14160 (WP_012179450.1, 151 aa)
- RluF, tRNA(Tyr)-35 pseudouridylate synthase RluF (COG1187): DSHI_RS14165 (WP_012179451.1, 322 aa), DSHI_RS14755 (WP_012179569.1, 178 aa)
- Tgt, Queuine/archaeosine tRNA-ribosyltransferase (COG0343; EC 2.4.2.29): DSHI_RS11935 (WP_012179013.1, 376 aa)
- TilS, tRNA(Ile)-lysidine synthase TilS/MesJ or tRNA-C32 2-thiocytidine synthase TtcA (COG0037; EC 6.3.4.19;EC 2.8.1.-): DSHI_RS01645 (WP_012177009.1, 287 aa), DSHI_RS05695 (WP_012177787.1, 417 aa)
- Trm4, tRNA-C34 or C48 C5-methylase Trm4/Trm9 (COG0144; EC:2.1.1.229;EC 2.1.1.-): DSHI_RS08375 (WP_012178317.1, 392 aa), DSHI_RS15390 (WP_012179694.1, 443 aa)
- Trm7, tRNA-C32/G34 (ribose-2'-O)-methylase Trm7 (COG0293; EC 2.1.1.205): DSHI_RS08510 (WP_044027698.1, 243 aa)
- TrmA, tRNA/tmRNA/rRNA uracil-C5-methylase, TrmA/RlmC/RlmD family (COG2265; EC 2.1.1.35;EC 2.1.1.189;EC 2.1.1.190): DSHI_RS17675 (WP_012180149.1, 414 aa)
- TrmFO, Folate-dependent tRNA-U54 methylase TrmFO/GidA (COG1206; EC 2.1.1.74): DSHI_RS07510 (WP_012178147.1, 451 aa)
- TrmJ, tRNA-C32,U32 (ribose-2'-O)-methylase TrmJ or a related methyltransferase (COG0565; EC 2.1.1.200): DSHI_RS07705 (WP_044027681.1, 251 aa)
- CmoB, tRNA-U34 carboxymethyltransferase CmoB (COG0500; EC 2.5.1.-): DSHI_RS00910 (WP_012176865.1, 199 aa), DSHI_RS12130 (WP_012179049.1, 179 aa)
- CmoM, tRNA-U34 5-carboxymethoxyuridine methylase CmoM (COG2227; EC:2.1.1.-): DSHI_RS17220 (WP_012180057.1, 232 aa), DSHI_RS17905 (WP_012180194.1, 227 aa), DSHI_RS17965 (WP_012180206.1, 248 aa)
- TapT, tRNA-U47 aminocarboxypropyltransferase TapT (COG1187; EC:2.5.1.25): DSHI_RS14165 (WP_012179451.1, 322 aa), DSHI_RS14755 (WP_012179569.1, 178 aa)
- TrmN6, tRNA1(Val) A37 N6-methylase TrmN6 (COG4123; EC 2.1.1.223): DSHI_RS15565 (WP_012179731.1, 256 aa)
- TrmR, tRNA 5-hydroxyU34 O-methylase TrmR/YrrM (COG4122; EC 2.1.1.-): DSHI_RS09910 (WP_012178614.1, 243 aa)
- Trm14, tRNA-G6 N2-methylase Trm14 (COG0116; EC 2.1.1.256): DSHI_RS13100 (WP_012179238.1, 374 aa)
- TruA, tRNA-U38,U39,U40 pseudouridine synthase TruA (COG0101; EC 5.4.99.12): DSHI_RS09880 (WP_012178608.1, 257 aa)
- TruB, tRNA-U55 pseudouridine synthase TruB (COG0130; EC 5.4.99.25): DSHI_RS15435 (WP_012179703.1, 304 aa)
Not found in this genome: MiaE (COG4445), TcdA (COG1179), Bud32 (COG3642), Pcc1 (COG2892), Trm11 (COG1041), QueD (COG0720), QueE (COG0602), QueFC (COG0780), CCA1 (COG1746), Cgi121 (COG1617), Gcd14 (COG2519), Pus10 (COG1258), SEN2 (COG1676), Tan1 (COG1818), Thg1 (COG4021), TiaS (COG1571), TmcA (COG1444), TmcAL (COG1323), Trl1 (COG5324), Trm5 (COG2520), Dcm (COG0270), TrmK (COG2384), TrmL (COG0219), TrmO (COG1720), TrmY (COG1901), Trm1 (COG1867), Trm10 (COG2419), TruD (COG0585), Tyw1 (COG0731), Tyw3 (COG1590),  (COG2117)
